# Ribosome - Pengzhenrongella phosphoraccumulans
KEGG pathway pphp03010
Organism: Pengzhenrongella phosphoraccumulans (Prokaryotes > Bacteria > Actinomycetota > Pengzhenrongella)
The steps and any description are KEGG's general ones. This genome's genes are matched to them by orthology.
Class: Genetic Information Processing > Translation

## Genes
VTA80_04355: 16S ribosomal RNA [K01977]
VTA80_18115: 16S ribosomal RNA [K01977]
VTA80_20225: 16S ribosomal RNA [K01977]
VTA80_04350: 23S ribosomal RNA [K01980]
VTA80_18120: 23S ribosomal RNA [K01980]
VTA80_20230: 23S ribosomal RNA [K01980]
rrf (VTA80_04345): (GenBank) 5S ribosomal RNA [K01985]
rrf (VTA80_18125): (GenBank) 5S ribosomal RNA [K01985]
rrf (VTA80_20235): (GenBank) 5S ribosomal RNA [K01985]
rpsA (VTA80_00735): (GenBank) 30S ribosomal protein S1 [K02945]
rpsB (VTA80_17255): (GenBank) 30S ribosomal protein S2 [K02967]
rpsC (VTA80_12355): (GenBank) 30S ribosomal protein S3 [K02982]
rpsD (VTA80_20070): (GenBank) 30S ribosomal protein S4 [K02986]
rpsE (VTA80_12410): (GenBank) 30S ribosomal protein S5 [K02988]
rpsF (VTA80_09325): (GenBank) 30S ribosomal protein S6 [K02990]
rpsG (VTA80_12305): (GenBank) 30S ribosomal protein S7 [K02992]
rpsH (VTA80_12395): (GenBank) 30S ribosomal protein S8 [K02994]
rpsI (VTA80_12500): (GenBank) 30S ribosomal protein S9 [K02996]
rpsJ (VTA80_12320): (GenBank) 30S ribosomal protein S10 [K02946]
rpsK (VTA80_12455): (GenBank) 30S ribosomal protein S11 [K02948]
rpsL (VTA80_12300): (GenBank) 30S ribosomal protein S12 [K02950]
rpsM (VTA80_12450): (GenBank) 30S ribosomal protein S13 [K02952]
VTA80_12390: type Z 30S ribosomal protein S14 [K02954]
rpsO (VTA80_17465): (GenBank) 30S ribosomal protein S15 [K02956]
rpsP (VTA80_17185): (GenBank) 30S ribosomal protein S16 [K02959]
rpsQ (VTA80_12370): (GenBank) 30S ribosomal protein S17 [K02961]
rpsR (VTA80_09335): (GenBank) 30S ribosomal protein S18 [K02963]
rpsS (VTA80_12345): (GenBank) 30S ribosomal protein S19 [K02965]
rpsT (VTA80_03600): (GenBank) 30S ribosomal protein S20 [K02968]
rplA (VTA80_12275): (GenBank) 50S ribosomal protein L1 [K02863]
rplB (VTA80_12340): (GenBank) 50S ribosomal protein L2 [K02886]
rplC (VTA80_12325): (GenBank) 50S ribosomal protein L3 [K02906]
rplD (VTA80_12330): (GenBank) 50S ribosomal protein L4 [K02926]
rplE (VTA80_12385): (GenBank) 50S ribosomal protein L5 [K02931]
rplF (VTA80_12400): (GenBank) 50S ribosomal protein L6 [K02933]
rplJ (VTA80_12280): (GenBank) 50S ribosomal protein L10 [K02864]
rplK (VTA80_12270): (GenBank) 50S ribosomal protein L11 [K02867]
rplL (VTA80_12285): (GenBank) 50S ribosomal protein L7/L12 [K02935]
rplM (VTA80_12495): (GenBank) 50S ribosomal protein L13 [K02871]
rplN (VTA80_12375): (GenBank) 50S ribosomal protein L14 [K02874]
rplO (VTA80_12420): (GenBank) 50S ribosomal protein L15 [K02876]
rplP (VTA80_12360): (GenBank) 50S ribosomal protein L16 [K02878]
rplQ (VTA80_12465): (GenBank) 50S ribosomal protein L17 [K02879]
rplR (VTA80_12405): (GenBank) 50S ribosomal protein L18 [K02881]
rplS (VTA80_17205): (GenBank) 50S ribosomal protein L19 [K02884]
rplT (VTA80_18015): (GenBank) 50S ribosomal protein L20 [K02887]
rplU (VTA80_03755): (GenBank) 50S ribosomal protein L21 [K02888]
rplV (VTA80_12350): (GenBank) 50S ribosomal protein L22 [K02890]
rplW (VTA80_12335): (GenBank) 50S ribosomal protein L23 [K02892]
rplX (VTA80_12380): (GenBank) 50S ribosomal protein L24 [K02895]
VTA80_05650: 50S ribosomal protein L25/general stress protein Ctc [K02897]
rpmA (VTA80_03750): (GenBank) 50S ribosomal protein L27 [K02899]
rpmB (VTA80_03845): (GenBank) 50S ribosomal protein L28 [K02902]
rpmC (VTA80_12365): (GenBank) 50S ribosomal protein L29 [K02904]
rpmD (VTA80_12415): (GenBank) 50S ribosomal protein L30 [K02907]
rpmE (VTA80_04565): (GenBank) 50S ribosomal protein L31 [K02909]
rpmF (VTA80_03800): (GenBank) 50S ribosomal protein L32 [K02911]
rpmG (VTA80_12125): (GenBank) 50S ribosomal protein L33 [K02913]
rpmH (VTA80_09215): (GenBank) 50S ribosomal protein L34 [K02914]
rpmI (VTA80_18010): (GenBank) 50S ribosomal protein L35 [K02916]
rpmJ (VTA80_12445): (GenBank) 50S ribosomal protein L36 [K02919]
